Organism: Olsenella porci. Proteins placed by automatic annotation (unreviewed entries).

Sub-pathway: L-serine from 3-phospho-D-glycerate
Step 2 of 3: phosphoserine transaminase (EC 2.6.1.52). Genes: serC (FYJ68_03850, A0A6N7XS95)
  O-phospho-L-serine + 2-oxoglutarate = 3-phosphooxypyruvate + L-glutamate [RHEA:14329]
  4-(phosphooxy)-L-threonine + 2-oxoglutarate = (R)-3-hydroxy-2-oxo-4-phosphooxybutanoate + L-glutamate [RHEA:16573]

Pathway: L-serine biosynthesis (amino-acid biosynthesis) in Olsenella porci.
